Paraburkholderia_fungorum_MAG_05_testmultiplegenomes (TheMEMOLab/SalmonMicrobialGenomeAtlas_SMGA): Glycine, serine and threonine metabolism
Organism: Paraburkholderia fungorum
31 reactions and 70 genes.
The model file names no subsystems; reactions are grouped by the subsystem or pathway that their identifiers have in BiGG, VMH, KEGG or MetaCyc, so a group may be only a fragment of its pathway.

1. D serine ammonia lyase (R_rxn00166), EC 4.3.1.18
   D-Serine => Ammonium + Pyruvate  (cytosol)
   Genes: Paraburkholderia_fungorum_MAG_05__testmultiplegenomes.RAST.CDS.8530

2. L Serine pyruvate aminotransferase (R_rxn00422), EC 2.6.1.51
   Pyruvate + L-Serine <=> L-Alanine + Hydroxypyruvate  (cytosol)
   Genes: Paraburkholderia_fungorum_MAG_05__testmultiplegenomes.RAST.CDS.5487

3. D Glycerate NAD plus 2 oxidoreductase (R_rxn01011), EC 1.1.1.26, 1.1.1.29, 1.1.1.81
   NAD+ + glyc_R <=> H+ + NADH + Hydroxypyruvate  (cytosol)
   Genes: Paraburkholderia_fungorum_MAG_05__testmultiplegenomes.RAST.CDS.4394

4. D Glycerate NADP plus 2 oxidoreductase (R_rxn01013), EC 1.1.1.79, 1.1.1.81
   NADP+ + glyc_R <=> H+ + NADPH + Hydroxypyruvate  (cytosol)
   Genes: Paraburkholderia_fungorum_MAG_05__testmultiplegenomes.RAST.CDS.4394

5. ATP L aspartate 4 phosphotransferase (R_rxn00337), EC 2.7.2.4
   ATP + L-Aspartate <=> ADP + 4-Phospho-L-aspartate  (cytosol)
   Genes: Paraburkholderia_fungorum_MAG_05__testmultiplegenomes.RAST.CDS.2767

6. L Aspartate 4 semialdehyde NADP plus oxidoreductase phosphorylating (R_rxn01643), EC 1.2.1.11
   H+ + NADPH + 4-Phospho-L-aspartate => Phosphate + NADP+ + L-Aspartate 4-semialdehyde  (cytosol)
   Genes: Paraburkholderia_fungorum_MAG_05__testmultiplegenomes.RAST.CDS.2280

7. L Homoserine NAD plus oxidoreductase (R_rxn01301), EC 1.1.1.3
   NAD+ + L-Homoserine <=> H+ + NADH + L-Aspartate 4-semialdehyde  (cytosol)
   Genes: Paraburkholderia_fungorum_MAG_05__testmultiplegenomes.RAST.CDS.459

8. L homoserine NADP plus oxidoreductase (R_rxn01302), EC 1.1.1.3
   NADP+ + L-Homoserine <=> H+ + NADPH + L-Aspartate 4-semialdehyde  (cytosol)
   Genes: Paraburkholderia_fungorum_MAG_05__testmultiplegenomes.RAST.CDS.459

9. O phospho L serine phosphohydrolase (R_rxn00420), EC 3.1.3.3
   H2O + O-Phospho-L-serine => Phosphate + L-Serine  (cytosol)
   Genes: Paraburkholderia_fungorum_MAG_05__testmultiplegenomes.RAST.CDS.6219 or Paraburkholderia_fungorum_MAG_05__testmultiplegenomes.RAST.CDS.3909 or Paraburkholderia_fungorum_MAG_05__testmultiplegenomes.RAST.CDS.5237 or Paraburkholderia_fungorum_MAG_05__testmultiplegenomes.RAST.CDS.8084

10. L serine ammonia lyase (R_rxn00165), EC 4.2.1.13, 4.3.1.17, 4.3.1.19
   L-Serine => Ammonium + Pyruvate  (cytosol)
   Genes: ((Paraburkholderia_fungorum_MAG_05__testmultiplegenomes.RAST.CDS.2733 or Paraburkholderia_fungorum_MAG_05__testmultiplegenomes.RAST.CDS.6982 or Paraburkholderia_fungorum_MAG_05__testmultiplegenomes.RAST.CDS.2989) and (Paraburkholderia_fungorum_MAG_05__testmultiplegenomes.RAST.CDS.2733 or Paraburkholderia_fungorum_MAG_05__testmultiplegenomes.RAST.CDS.6982 or Paraburkholderia_fungorum_MAG_05__testmultiplegenomes.RAST.CDS.2989)) or Paraburkholderia_fungorum_MAG_05__testmultiplegenomes.RAST.CDS.8102 or (Paraburkholderia_fungorum_MAG_05__testmultiplegenomes.RAST.CDS.8630 or Paraburkholderia_fungorum_MAG_05__testmultiplegenomes.RAST.CDS.1788 or Paraburkholderia_fungorum_MAG_05__testmultiplegenomes.RAST.CDS.7321 or Paraburkholderia_fungorum_MAG_05__testmultiplegenomes.RAST.CDS.4924)

11. 5 10 Methylenetetrahydrofolate glycine hydroxymethyltransferase (R_rxn00692), EC 2.1.2.1
   H2O + Glycine + 5,10-Methylenetetrahydrofolate <=> L-Serine + 5,6,7,8-Tetrahydrofolate  (cytosol)
   Genes: Paraburkholderia_fungorum_MAG_05__testmultiplegenomes.RAST.CDS.9253 or Paraburkholderia_fungorum_MAG_05__testmultiplegenomes.RAST.CDS.5514 or Paraburkholderia_fungorum_MAG_05__testmultiplegenomes.RAST.CDS.3002 or Paraburkholderia_fungorum_MAG_05__testmultiplegenomes.RAST.CDS.2734

12. L serine hydro lyase adding 1 C indol 3 ylglycerol 3 phosphate L tryptophan and glyceraldehyde 3 phosphate forming (R_rxn01964), EC 4.2.1.20
   L-Serine + C'-(3-Indolyl)-glycerol 3-phosphate => H2O + L-Tryptophan + Glyceraldehyde 3-phosphate  (cytosol)
   Genes: Paraburkholderia_fungorum_MAG_05__testmultiplegenomes.RAST.CDS.2276 and Paraburkholderia_fungorum_MAG_05__testmultiplegenomes.RAST.CDS.2274

13. S aminomethyldihydrolipoylprotein 6S tetrahydrofolate aminomethyltransferase ammonia forming (R_rxn06600), EC 2.1.2.10
   5,6,7,8-Tetrahydrofolate + S Aminomethyldihydrolipoylprotein => Ammonium + 5,10-Methylenetetrahydrofolate + Dihydrolipolprotein  (cytosol)
   Genes: Paraburkholderia_fungorum_MAG_05__testmultiplegenomes.RAST.CDS.6986 and Paraburkholderia_fungorum_MAG_05__testmultiplegenomes.RAST.CDS.6985

14. sarcosine oxygen oxidoreductase demethylating (R_rxn00433), EC 1.5.3.1
   H2O + O2 + Sarcosine => Hydrogen peroxide + Glycine + Formaldehyde  (cytosol)
   Genes: (Paraburkholderia_fungorum_MAG_05__testmultiplegenomes.RAST.CDS.2738 or Paraburkholderia_fungorum_MAG_05__testmultiplegenomes.RAST.CDS.2991) or ((Paraburkholderia_fungorum_MAG_05__testmultiplegenomes.RAST.CDS.2992 or Paraburkholderia_fungorum_MAG_05__testmultiplegenomes.RAST.CDS.2739) and (Paraburkholderia_fungorum_MAG_05__testmultiplegenomes.RAST.CDS.2737 or Paraburkholderia_fungorum_MAG_05__testmultiplegenomes.RAST.CDS.2990)) or (Paraburkholderia_fungorum_MAG_05__testmultiplegenomes.RAST.CDS.2993 or Paraburkholderia_fungorum_MAG_05__testmultiplegenomes.RAST.CDS.2740)

15. glycine oxygen oxidoreductase deaminating (R_rxn00269), EC 1.4.3.19, 1.4.3.2, 1.4.3.3
   H2O + O2 + Glycine => Ammonium + Hydrogen peroxide + Glyoxylate  (cytosol)
   Genes: (Paraburkholderia_fungorum_MAG_05__testmultiplegenomes.RAST.CDS.980 or Paraburkholderia_fungorum_MAG_05__testmultiplegenomes.RAST.CDS.9240) or Paraburkholderia_fungorum_MAG_05__testmultiplegenomes.RAST.CDS.7154

16. Acetyl CoA glycine C acetyltransferase (R_rxn00274), EC 2.3.1.29
   Acetyl-CoA + Glycine => CoA + L-2-Amino-3-oxobutanoate  (cytosol)
   Genes: Paraburkholderia_fungorum_MAG_05__testmultiplegenomes.RAST.CDS.7261

17. L threonine NAD plus oxidoreductase (R_rxn01068), EC 1.1.1.103
   NAD+ + L-Threonine <=> H+ + NADH + L-2-Amino-3-oxobutanoate  (cytosol)
   Genes: Paraburkholderia_fungorum_MAG_05__testmultiplegenomes.RAST.CDS.7262

18. L threonine acetaldehyde lyase glycine forming (R_rxn00541), EC 4.1.2.5
   L-Threonine <=> Acetaldehyde + Glycine  (cytosol)
   Genes: Paraburkholderia_fungorum_MAG_05__testmultiplegenomes.RAST.CDS.4510 or Paraburkholderia_fungorum_MAG_05__testmultiplegenomes.RAST.CDS.3628 or Paraburkholderia_fungorum_MAG_05__testmultiplegenomes.RAST.CDS.5838

19. L Allothreonine acetaldehyde lyase (R_rxn04142), EC 4.1.2.48, 4.1.2.49, 4.1.2.5
   L-Allo-threonine <=> Acetaldehyde + Glycine  (cytosol)
   Genes: Paraburkholderia_fungorum_MAG_05__testmultiplegenomes.RAST.CDS.5838 or Paraburkholderia_fungorum_MAG_05__testmultiplegenomes.RAST.CDS.4510 or Paraburkholderia_fungorum_MAG_05__testmultiplegenomes.RAST.CDS.3628

20. succinyl CoA glycine C succinyltransferase decarboxylating (R_rxn00599), EC 2.3.1.37
   H+ + Glycine + Succinyl-CoA => CO2 + 5-Amino-4-oxopentanoate + CoA  (cytosol)
   Genes: unknown gene

21. glycine lipoylprotein oxidoreductase decarboxylating and acceptor aminomethylating (R_rxn06377), EC 1.4.4.2
   H+ + Glycine + Lipoylprotein => CO2 + S Aminomethyldihydrolipoylprotein  (cytosol)
   Genes: Paraburkholderia_fungorum_MAG_05__testmultiplegenomes.RAST.CDS.6984

22. ATP R glycerate 3 phosphotransferase (R_rxn01102), EC 2.7.1.31
   ATP + glyc_R => H+ + ADP + 3-Phospho-D-glycerate  (cytosol)
   Genes: Paraburkholderia_fungorum_MAG_05__testmultiplegenomes.RAST.CDS.9027

23. 3 Phospho D glycerate NAD plus 2 oxidoreductase (R_rxn01101), EC 1.1.1.95
   3-Phospho-D-glycerate + NAD+ <=> H+ + NADH + 3-Phosphohydroxypyruvate  (cytosol)
   Genes: Paraburkholderia_fungorum_MAG_05__testmultiplegenomes.RAST.CDS.9509 or Paraburkholderia_fungorum_MAG_05__testmultiplegenomes.RAST.CDS.9635 or Paraburkholderia_fungorum_MAG_05__testmultiplegenomes.RAST.CDS.2009 or Paraburkholderia_fungorum_MAG_05__testmultiplegenomes.RAST.CDS.9215 or Paraburkholderia_fungorum_MAG_05__testmultiplegenomes.RAST.CDS.6138 or Paraburkholderia_fungorum_MAG_05__testmultiplegenomes.RAST.CDS.3623 or Paraburkholderia_fungorum_MAG_05__testmultiplegenomes.RAST.CDS.9472 or Paraburkholderia_fungorum_MAG_05__testmultiplegenomes.RAST.CDS.1176 or Paraburkholderia_fungorum_MAG_05__testmultiplegenomes.RAST.CDS.4526

24. 3 Phosphoserine 2 oxoglutarate aminotransferase (R_rxn02914), EC 2.6.1.52
   2-Oxoglutarate + O-Phospho-L-serine <=> L-Glutamate + 3-Phosphohydroxypyruvate  (cytosol)
   Genes: Paraburkholderia_fungorum_MAG_05__testmultiplegenomes.RAST.CDS.4206

25. ATP L homoserine O phosphotransferase (R_rxn01300), EC 2.7.1.39
   ATP + L-Homoserine => H+ + ADP + O-Phospho-L-homoserine  (cytosol)
   Genes: Paraburkholderia_fungorum_MAG_05__testmultiplegenomes.RAST.CDS.2229

26. O phospho L homoserine phosphate lyase adding waterL threonine forming (R_rxn01069), EC 4.2.3.1, 4.2.99.2
   H2O + O-Phospho-L-homoserine => Phosphate + L-Threonine  (cytosol)
   Genes: Paraburkholderia_fungorum_MAG_05__testmultiplegenomes.RAST.CDS.458

27. L threonine ammonia lyase 2 oxobutanoate forming (R_rxn00737), EC 4.3.1.19
   L-Threonine => Ammonium + 2-Oxobutanoate  (cytosol)
   Genes: Paraburkholderia_fungorum_MAG_05__testmultiplegenomes.RAST.CDS.4924 or Paraburkholderia_fungorum_MAG_05__testmultiplegenomes.RAST.CDS.7321 or Paraburkholderia_fungorum_MAG_05__testmultiplegenomes.RAST.CDS.8630 or Paraburkholderia_fungorum_MAG_05__testmultiplegenomes.RAST.CDS.1788

28. aminoacetone oxygen oxidoreductasedeaminating (R_rxn01833), EC 1.4.3.21, 1.4.3.4
   H2O + O2 + Aminoacetone => Ammonium + Hydrogen peroxide + Methylglyoxal  (cytosol)
   Genes: Paraburkholderia_fungorum_MAG_05__testmultiplegenomes.RAST.CDS.1317 or Paraburkholderia_fungorum_MAG_05__testmultiplegenomes.RAST.CDS.8873

29. R08557 (R_rxn10770), EC 1.1.1.1
   NAD+ + Choline <=> H+ + NADH + Betaine aldehyde  (cytosol)
   Genes: Paraburkholderia_fungorum_MAG_05__testmultiplegenomes.RAST.CDS.2996 or (Paraburkholderia_fungorum_MAG_05__testmultiplegenomes.RAST.CDS.2168 or Paraburkholderia_fungorum_MAG_05__testmultiplegenomes.RAST.CDS.9519 or Paraburkholderia_fungorum_MAG_05__testmultiplegenomes.RAST.CDS.9001 or Paraburkholderia_fungorum_MAG_05__testmultiplegenomes.RAST.CDS.7726 or Paraburkholderia_fungorum_MAG_05__testmultiplegenomes.RAST.CDS.6128 or Paraburkholderia_fungorum_MAG_05__testmultiplegenomes.RAST.CDS.675 or Paraburkholderia_fungorum_MAG_05__testmultiplegenomes.RAST.CDS.8171 or Paraburkholderia_fungorum_MAG_05__testmultiplegenomes.RAST.CDS.1982 or Paraburkholderia_fungorum_MAG_05__testmultiplegenomes.RAST.CDS.1474 or Paraburkholderia_fungorum_MAG_05__testmultiplegenomes.RAST.CDS.6795)

30. p cumic alcohol NAD plus oxidoreductase (R_rxn01867), EC 1.2.1.8
   H2O + NAD+ + Betaine aldehyde => 2 H+ + NADH + Glycine betaine  (cytosol)
   Genes: Paraburkholderia_fungorum_MAG_05__testmultiplegenomes.RAST.CDS.2997

31. p Cumic alcohol NADP plus oxidoreductase (R_rxn01868), EC 1.2.1.8
   H2O + NADP+ + Betaine aldehyde => 2 H+ + NADPH + Glycine betaine  (cytosol)
   Genes: Paraburkholderia_fungorum_MAG_05__testmultiplegenomes.RAST.CDS.2997

Genes: Paraburkholderia_fungorum_MAG_05__testmultiplegenomes.RAST.CDS.2733, Paraburkholderia_fungorum_MAG_05__testmultiplegenomes.RAST.CDS.6982, Paraburkholderia_fungorum_MAG_05__testmultiplegenomes.RAST.CDS.2989, Paraburkholderia_fungorum_MAG_05__testmultiplegenomes.RAST.CDS.8102, Paraburkholderia_fungorum_MAG_05__testmultiplegenomes.RAST.CDS.8630, Paraburkholderia_fungorum_MAG_05__testmultiplegenomes.RAST.CDS.1788, Paraburkholderia_fungorum_MAG_05__testmultiplegenomes.RAST.CDS.7321, Paraburkholderia_fungorum_MAG_05__testmultiplegenomes.RAST.CDS.4924, Paraburkholderia_fungorum_MAG_05__testmultiplegenomes.RAST.CDS.8530, Paraburkholderia_fungorum_MAG_05__testmultiplegenomes.RAST.CDS.980, Paraburkholderia_fungorum_MAG_05__testmultiplegenomes.RAST.CDS.9240, Paraburkholderia_fungorum_MAG_05__testmultiplegenomes.RAST.CDS.7154, Paraburkholderia_fungorum_MAG_05__testmultiplegenomes.RAST.CDS.7261, Paraburkholderia_fungorum_MAG_05__testmultiplegenomes.RAST.CDS.2767, Paraburkholderia_fungorum_MAG_05__testmultiplegenomes.RAST.CDS.6219, Paraburkholderia_fungorum_MAG_05__testmultiplegenomes.RAST.CDS.3909, Paraburkholderia_fungorum_MAG_05__testmultiplegenomes.RAST.CDS.5237, Paraburkholderia_fungorum_MAG_05__testmultiplegenomes.RAST.CDS.8084, Paraburkholderia_fungorum_MAG_05__testmultiplegenomes.RAST.CDS.5487, Paraburkholderia_fungorum_MAG_05__testmultiplegenomes.RAST.CDS.2738, Paraburkholderia_fungorum_MAG_05__testmultiplegenomes.RAST.CDS.2991, Paraburkholderia_fungorum_MAG_05__testmultiplegenomes.RAST.CDS.2992, Paraburkholderia_fungorum_MAG_05__testmultiplegenomes.RAST.CDS.2739, Paraburkholderia_fungorum_MAG_05__testmultiplegenomes.RAST.CDS.2737, Paraburkholderia_fungorum_MAG_05__testmultiplegenomes.RAST.CDS.2990, Paraburkholderia_fungorum_MAG_05__testmultiplegenomes.RAST.CDS.2993, Paraburkholderia_fungorum_MAG_05__testmultiplegenomes.RAST.CDS.2740, Paraburkholderia_fungorum_MAG_05__testmultiplegenomes.RAST.CDS.4510, Paraburkholderia_fungorum_MAG_05__testmultiplegenomes.RAST.CDS.3628, Paraburkholderia_fungorum_MAG_05__testmultiplegenomes.RAST.CDS.5838, Paraburkholderia_fungorum_MAG_05__testmultiplegenomes.RAST.CDS.9253, Paraburkholderia_fungorum_MAG_05__testmultiplegenomes.RAST.CDS.5514, Paraburkholderia_fungorum_MAG_05__testmultiplegenomes.RAST.CDS.3002, Paraburkholderia_fungorum_MAG_05__testmultiplegenomes.RAST.CDS.2734, Paraburkholderia_fungorum_MAG_05__testmultiplegenomes.RAST.CDS.4394, Paraburkholderia_fungorum_MAG_05__testmultiplegenomes.RAST.CDS.7262, Paraburkholderia_fungorum_MAG_05__testmultiplegenomes.RAST.CDS.458, Paraburkholderia_fungorum_MAG_05__testmultiplegenomes.RAST.CDS.9509, Paraburkholderia_fungorum_MAG_05__testmultiplegenomes.RAST.CDS.9635, Paraburkholderia_fungorum_MAG_05__testmultiplegenomes.RAST.CDS.2009, Paraburkholderia_fungorum_MAG_05__testmultiplegenomes.RAST.CDS.9215, Paraburkholderia_fungorum_MAG_05__testmultiplegenomes.RAST.CDS.6138, Paraburkholderia_fungorum_MAG_05__testmultiplegenomes.RAST.CDS.3623, Paraburkholderia_fungorum_MAG_05__testmultiplegenomes.RAST.CDS.9472, Paraburkholderia_fungorum_MAG_05__testmultiplegenomes.RAST.CDS.1176, Paraburkholderia_fungorum_MAG_05__testmultiplegenomes.RAST.CDS.4526, Paraburkholderia_fungorum_MAG_05__testmultiplegenomes.RAST.CDS.9027, Paraburkholderia_fungorum_MAG_05__testmultiplegenomes.RAST.CDS.2229, Paraburkholderia_fungorum_MAG_05__testmultiplegenomes.RAST.CDS.459, Paraburkholderia_fungorum_MAG_05__testmultiplegenomes.RAST.CDS.2280, Paraburkholderia_fungorum_MAG_05__testmultiplegenomes.RAST.CDS.1317, Paraburkholderia_fungorum_MAG_05__testmultiplegenomes.RAST.CDS.8873, Paraburkholderia_fungorum_MAG_05__testmultiplegenomes.RAST.CDS.2997, Paraburkholderia_fungorum_MAG_05__testmultiplegenomes.RAST.CDS.2276, Paraburkholderia_fungorum_MAG_05__testmultiplegenomes.RAST.CDS.2274, Paraburkholderia_fungorum_MAG_05__testmultiplegenomes.RAST.CDS.4206, Paraburkholderia_fungorum_MAG_05__testmultiplegenomes.RAST.CDS.6984, Paraburkholderia_fungorum_MAG_05__testmultiplegenomes.RAST.CDS.6986, Paraburkholderia_fungorum_MAG_05__testmultiplegenomes.RAST.CDS.6985, Paraburkholderia_fungorum_MAG_05__testmultiplegenomes.RAST.CDS.2996, Paraburkholderia_fungorum_MAG_05__testmultiplegenomes.RAST.CDS.2168, Paraburkholderia_fungorum_MAG_05__testmultiplegenomes.RAST.CDS.9519, Paraburkholderia_fungorum_MAG_05__testmultiplegenomes.RAST.CDS.9001, Paraburkholderia_fungorum_MAG_05__testmultiplegenomes.RAST.CDS.7726, Paraburkholderia_fungorum_MAG_05__testmultiplegenomes.RAST.CDS.6128, Paraburkholderia_fungorum_MAG_05__testmultiplegenomes.RAST.CDS.675, Paraburkholderia_fungorum_MAG_05__testmultiplegenomes.RAST.CDS.8171, Paraburkholderia_fungorum_MAG_05__testmultiplegenomes.RAST.CDS.1982, Paraburkholderia_fungorum_MAG_05__testmultiplegenomes.RAST.CDS.1474, Paraburkholderia_fungorum_MAG_05__testmultiplegenomes.RAST.CDS.6795